EMBL GEMs Buchnera aphidicola str G002 Myzus persicae: Threonine and Lysine Metabolism
Organism: Buchnera aphidicola str G002 Myzus persicae
14 reactions and 11 genes.
The model file names no subsystems; reactions are grouped by the subsystem or pathway that their identifiers have in BiGG, VMH, KEGG or MetaCyc, so a group may be only a fragment of its pathway.

1. Aspartate kinase, EC 2.7.2.4
   L-Aspartate + ATP <=> 4-Phospho-L-aspartate + ADP  (cytosol)
   Genes: WP_025368839.1

2. Aspartate-semialdehyde dehydrogenase, EC 1.2.1.11
   L-Aspartate 4-semialdehyde + NADP+ + Phosphate <=> 4-Phospho-L-aspartate + H+ + NADPH  (cytosol)
   Genes: WP_079172793.1

3. L-allo-threonine dehydrogenase, EC 1.1.1.381
   L-Allo-threonine + NADP+ <=> L-2-Amino-3-oxobutanoate + H+ + NADPH  (cytosol)

4. Homoserine dehydrogenase (NADPH), EC 1.1.1.3
   L-Homoserine + NADP+ <=> L-Aspartate 4-semialdehyde + H+ + NADPH  (cytosol)
   Genes: WP_025368839.1

5. Dihydrodipicolinate synthase
   L-Aspartate 4-semialdehyde + Pyruvate => 2,3-Dihydrodipicolinate + H+ + 2 H2O  (cytosol)
   Genes: WP_025404217.1

6. Dihydrodipicolinate reductase (NADPH), EC 1.3.1.26
   2,3-Dihydrodipicolinate + H+ + NADPH => NADP+ + 2,3,4,5-Tetrahydrodipicolinate  (cytosol)
   Genes: WP_025368792.1

7. Tetrahydrodipicolinate succinylase, EC 2.3.1.117
   H2O + Succinyl-CoA + 2,3,4,5-Tetrahydrodipicolinate => CoA + N-Succinyl-2-L-amino-6-oxoheptanedioate  (cytosol)
   Genes: WP_025368870.1

8. Succinyldiaminopimelate transaminase, EC 2.6.1.17
   2-Oxoglutarate + N-Succinyl-LL-2,6-diaminoheptanedioate <=> L-Glutamate + N-Succinyl-2-L-amino-6-oxoheptanedioate  (cytosol)
   Genes: WP_025369153.1

9. Homoserine kinase, EC 2.7.1.39
   ATP + L-Homoserine => ADP + H+ + O-Phospho-L-homoserine  (cytosol)
   Genes: WP_025368838.1

10. Threonine synthase, EC 4.2.3.1
   H2O + O-Phospho-L-homoserine => Phosphate + L-Threonine  (cytosol)
   Genes: WP_025404219.1

11. Phospho-L-threonine phosphatase (periplasmic), EC 3.1.3
   H2O + L-Threonine O-3-phosphate => Phosphate + L-Threonine  (periplasm)

12. Succinyl-diaminopimelate desuccinylase, EC 3.5.1.18
   H2O + N-Succinyl-LL-2,6-diaminoheptanedioate => LL-2,6-Diaminoheptanedioate + Succinate  (cytosol)
   Genes: WP_025368742.1

13. Diaminopimelate epimerase, EC 5.1.1.7
   LL-2,6-Diaminoheptanedioate <=> Meso-2,6-Diaminoheptanedioate  (cytosol)
   Genes: WP_025369203.1

14. Diaminopimelate decarboxylase, EC 4.1.1.20
   Meso-2,6-Diaminoheptanedioate + H+ => CO2 + L-Lysine  (cytosol)
   Genes: WP_025369065.1

Genes: WP_079172793.1, WP_025368839.1, WP_025369065.1, WP_025369203.1, WP_025368792.1, WP_025404217.1, WP_025368838.1, WP_025368742.1, WP_025369153.1, WP_025368870.1, WP_025404219.1